Pyridoxal 5'-phosphate salvage in Dyella marensis

Class: Cofactor metabolism. Proteins placed by automatic annotation (unreviewed entries).

Sub-pathway: pyridoxal 5'-phosphate from pyridoxine 5'-phosphate
Step 1 of 1: pyridoxal 5'-phosphate synthase (EC 1.4.3.5). Genes: pdxH (SAMN02799615_02317, A0A1I2FJW4)
  pyridoxine 5'-phosphate + O2 = pyridoxal 5'-phosphate + H2O2 [RHEA:15149]
  pyridoxamine 5'-phosphate + O2 + H2O = pyridoxal 5'-phosphate + H2O2 + NH4(+) [RHEA:15817]
